A KEGG organism pathway
Organism: Enterococcus durans (Prokaryotes > Bacteria > Bacilli > Enterococcus)
The steps and any description are KEGG's general ones. This genome's genes are matched to them by orthology.
Only part of this genome's gene assignments is listed here.

## Genes
* LIU_11895: tRNA uracil 4-sulfurtransferase [K03151; EC 2.8.1.4]

This pathway is Sulfur relay system - Enterococcus durans.
KEGG pathway edu04122
Class: Genetic Information Processing > Folding, sorting and degradation

Ubiquitin and ubiquitin-like proteins (Ubls) are signalling messengers that control many cellular functions, such as cell proliferation, apoptosis, and DNA repair. It is suggested that Ub-protein modification evolved from prokaryotic sulfurtransfer systems. Molybdenum cofactor (Moco) and thiamin are sulfur-containing cofactors whose biosynthesis includes a key sulfur transfer step that uses unique sulfur carrier proteins, MoaD and ThiS. Ubiquitin, MoaD, and ThiS are all structurally related proteins whose C-termini are activated through adenylation by homologous E1-like enzymes. s2T biosynthesis may share similar chemistry with Moco and thiamin synthesis. In Saccharomyces cerevisiae, Urm1 and Uba4 function as part of a ubl protein conjugation system, though they have sequence homology to bacterial sulfur-transfer enzymes and the ability to function in sulfur transfer.
